A KEGG organism pathway
Organism: Sphingomonas naphthae (Prokaryotes > Bacteria > Alphaproteobacteria > Sphingomonas)
Genes are placed on KEGG's reference pathway by orthology. The organism may not use every step.

Reaction sequence 1:
Step 1: L-Glutamate => L-Glutamyl 5-phosphate. ATP + L-Glutamate <=> ADP + L-Glutamyl 5-phosphate (R00239, EC 2.7.2.11). Catalysed by glutamate 5-kinase: proB (PQ455_14170).
Step 2: L-Glutamyl 5-phosphate => L-Glutamate 5-semialdehyde. L-Glutamate 5-semialdehyde + Orthophosphate + NADP+ <=> L-Glutamyl 5-phosphate + NADPH + H+ (R03313, EC 1.2.1.41). Catalysed by glutamate-5-semialdehyde dehydrogenase: PQ455_10655.
Step 3: L-Glutamate 5-semialdehyde <=> (S)-1-Pyrroline-5-carboxylate. L-Glutamate 5-semialdehyde <=> (S)-1-Pyrroline-5-carboxylate + H2O (R03314). Non-enzymatic.
Step 4: (S)-1-Pyrroline-5-carboxylate <=> L-Proline. L-Proline + NADP+ <=> (S)-1-Pyrroline-5-carboxylate + NADPH + H+ (R01251, EC 1.5.1.2). Catalysed by pyrroline-5-carboxylate reductase: proC (PQ455_03515).

Reaction sequence 2:
Step 1: L-Proline => (S)-1-Pyrroline-5-carboxylate. L-Proline + Quinone <=> (S)-1-Pyrroline-5-carboxylate + Hydroquinone (R01253, EC 1.5.5.2). Catalysed by RHH-type transcriptional regulator, proline utilization regulon repressor / proline dehydrogenase / delta 1-pyrroline-5-carboxylate dehydrogenase: putA (PQ455_12350).
Step 2: (S)-1-Pyrroline-5-carboxylate <=> L-Glutamate 5-semialdehyde. L-Glutamate 5-semialdehyde <=> (S)-1-Pyrroline-5-carboxylate + H2O (R03314). Non-enzymatic.
Step 3: L-Glutamate 5-semialdehyde => L-Glutamate. L-Glutamate 5-semialdehyde + NADP+ + H2O <=> L-Glutamate + NADPH + H+ (R13148, EC 1.2.1.88). Catalysed by RHH-type transcriptional regulator, proline utilization regulon repressor / proline dehydrogenase / delta 1-pyrroline-5-carboxylate dehydrogenase: putA.

Reaction sequence 3 (genes listed for only part of it):
Step 1: Putrescine => N-Acetylputrescine. Reaction R01156. No gene is listed for this step.
Step 2: N-Acetylputrescine => N4-Acetylaminobutanal. N-Acetylputrescine + H2O + Oxygen <=> N4-Acetylaminobutanal + Ammonia + Hydrogen peroxide (R04025, EC 1.4.3.4). Catalysed by monoamine oxidase: PQ455_01900.
Step 3: N4-Acetylaminobutanal => 4-Acetamidobutanoate. N4-Acetylaminobutanal + NAD+ + H2O <=> 4-Acetamidobutanoate + NADH + H+ (R05050, EC 1.2.1.3). Catalysed by aldehyde dehydrogenase (NAD+): PQ455_00675, PQ455_18140.
Step 4: 4-Acetamidobutanoate => 4-Aminobutanoate. Reaction R01987. No gene is listed for this step.

Further reactions:
- Agmatine => Putrescine. Agmatine + H2O <=> Putrescine + Urea (R01157, EC 3.5.3.11). Catalysed by agmatinase: PQ455_18385.
- (S)-1-Pyrroline-5-carboxylate <=> L-Proline. L-Proline + NAD+ <=> (S)-1-Pyrroline-5-carboxylate + NADH + H+ (R01248, EC 1.5.1.2). Catalysed by pyrroline-5-carboxylate reductase: proC.
- L-Ornithine => Putrescine. L-Ornithine <=> Putrescine + CO2 (R00670, EC 4.1.1.17). Catalysed by ornithine decarboxylase: PQ455_16350.
- 4-Guanidinobutanamide => 4-Guanidinobutanoate. 4-Guanidinobutanamide + H2O <=> 4-Guanidinobutanoate + Ammonia (R03180, EC 3.5.1.4). Catalysed by amidase: PQ455_08600.
- Agmatine => N-Carbamoylputrescine. Agmatine + H2O <=> N-Carbamoylputrescine + Ammonia (R01416, EC 3.5.3.12). Catalysed by agmatine deiminase: PQ455_07160.
- N-Carbamoylputrescine => Putrescine. N-Carbamoylputrescine + H2O <=> Putrescine + CO2 + Ammonia (R01152, EC 3.5.1.53). Catalysed by N-carbamoylputrescine amidase: aguB (PQ455_07155).
- 4-Aminobutyraldehyde => 4-Aminobutanoate. 4-Aminobutyraldehyde + NADP+ + H2O <=> 4-Aminobutanoate + NADPH + H+ (R01986, EC 1.2.1.3). Catalysed by aldehyde dehydrogenase (NAD+): PQ455_00675, PQ455_18140.
- 4-Aminobutyraldehyde => 4-Aminobutanoate. 4-Aminobutyraldehyde + NAD+ + H2O <=> 4-Aminobutanoate + NADH + H+ (R02549, EC 1.2.1.3). Catalysed by aldehyde dehydrogenase (NAD+): PQ455_00675, PQ455_18140.
- Creatinine => N-Methylhydantoin. Creatinine + H2O <=> N-Methylhydantoin + Ammonia (R02922, EC 3.5.4.21). Catalysed by cytosine/creatinine deaminase: PQ455_06515.
- L-Glutamate 5-semialdehyde => L-Glutamate. L-Glutamate 5-semialdehyde + NAD+ + H2O <=> L-Glutamate + NADH + H+ (R00245, EC 1.2.1.88). Catalysed by RHH-type transcriptional regulator, proline utilization regulon repressor / proline dehydrogenase / delta 1-pyrroline-5-carboxylate dehydrogenase: putA.
- (S)-1-Pyrroline-5-carboxylate => L-Glutamate. (S)-1-Pyrroline-5-carboxylate + NAD+ + 2 H2O <=> L-Glutamate + NADH + H+ (R00707, EC 1.2.1.88). Catalysed by RHH-type transcriptional regulator, proline utilization regulon repressor / proline dehydrogenase / delta 1-pyrroline-5-carboxylate dehydrogenase: putA.
- L-Proline => Hydroxyproline. L-Proline + 2-Oxoglutarate + Oxygen <=> Hydroxyproline + Succinate + CO2 (R01252, EC 1.14.11.2). Catalysed by prolyl 4-hydroxylase: PQ455_00075.
- L-1-Pyrroline-3-hydroxy-5-carboxylate => Hydroxyproline. Hydroxyproline + NAD+ <=> L-1-Pyrroline-3-hydroxy-5-carboxylate + NADH + H+ (R03291, EC 1.5.1.2). Catalysed by pyrroline-5-carboxylate reductase: proC.
- L-1-Pyrroline-3-hydroxy-5-carboxylate => Hydroxyproline. Hydroxyproline + NADP+ <=> L-1-Pyrroline-3-hydroxy-5-carboxylate + NADPH + H+ (R03293, EC 1.5.1.2). Catalysed by pyrroline-5-carboxylate reductase: proC.
- L-4-Hydroxyglutamate semialdehyde => L-erythro-4-Hydroxyglutamate. L-erythro-4-Hydroxyglutamate + NADH + H+ <=> L-4-Hydroxyglutamate semialdehyde + NAD+ + H2O (R05051, EC 1.2.1.88). Catalysed by RHH-type transcriptional regulator, proline utilization regulon repressor / proline dehydrogenase / delta 1-pyrroline-5-carboxylate dehydrogenase: putA.
- L-erythro-4-Hydroxyglutamate => (4R)-4-Hydroxy-2-oxoglutarate. L-erythro-4-Hydroxyglutamate + 2-Oxoglutarate <=> (4R)-4-Hydroxy-2-oxoglutarate + L-Glutamate (R05052, EC 2.6.1.1). Catalysed by aspartate aminotransferase: PQ455_16260.
- L-1-Pyrroline-3-hydroxy-5-carboxylate => L-erythro-4-Hydroxyglutamate. L-1-Pyrroline-3-hydroxy-5-carboxylate + NAD+ + 2 H2O <=> L-erythro-4-Hydroxyglutamate + NADH + H+ (R04444, EC 1.2.1.88). Catalysed by RHH-type transcriptional regulator, proline utilization regulon repressor / proline dehydrogenase / delta 1-pyrroline-5-carboxylate dehydrogenase: putA.
- L-1-Pyrroline-3-hydroxy-5-carboxylate => L-erythro-4-Hydroxyglutamate. L-1-Pyrroline-3-hydroxy-5-carboxylate + NADP+ + 2 H2O <=> L-erythro-4-Hydroxyglutamate + NADPH + H+ (R04445, EC 1.2.1.88). Catalysed by RHH-type transcriptional regulator, proline utilization regulon repressor / proline dehydrogenase / delta 1-pyrroline-5-carboxylate dehydrogenase: putA.

This pathway is Arginine and proline metabolism - Sphingomonas naphthae.
KEGG pathway snap00330
Class: Metabolism > Amino acid metabolism

Modules complete in this genome:
- Proline biosynthesis, glutamate => proline (M00015)
- Proline degradation, proline => glutamate (M00970)
